Organism: Algoriphagus kandeliae. Proteins placed by automatic annotation (unreviewed entries).

Sub-pathway: D-glyceraldehyde 3-phosphate and acetaldehyde from 2-deoxy-alpha-D-ribose 1-phosphate
Step 2 of 2: deoxyribose-phosphate aldolase (EC 4.1.2.4). Genes: deoC (E4S40_07085, A0A4Y9QXG5)
  2-deoxy-D-ribose 5-phosphate = D-glyceraldehyde 3-phosphate + acetaldehyde [RHEA:12821]

Pathway: 2-deoxy-D-ribose 1-phosphate degradation (carbohydrate degradation) in Algoriphagus kandeliae.
